A KEGG organism pathway
Organism: Mycolicibacterium rhodesiae (Prokaryotes > Bacteria > Actinomycetota > Mycolicibacterium)
The steps and any description are KEGG's general ones. This genome's genes are matched to them by orthology.

## Reaction sequence 1
Step 1: Cob(II)yrinate a,c diamide => Adenosyl cobyrinate a,c diamide. 2 ATP + 2 Cob(II)yrinate a,c diamide + [Reduced NADPH---hemoprotein reductase] <=> 2 Triphosphate + 2 Adenosyl cobyrinate a,c diamide + [Oxidized NADPH---hemoprotein reductase] (R12184, EC 2.5.1.17). Catalysed by cob(I)alamin adenosyltransferase: MycrhN_3837; cob(I)alamin adenosyltransferase: MycrhN_5684.
Step 2: Adenosyl cobyrinate a,c diamide => Adenosyl cobyrinate hexaamide. Adenosyl cobyrinate a,c diamide + 4 L-Glutamine + 4 ATP + 4 H2O <=> Adenosyl cobyrinate hexaamide + 4 L-Glutamate + 4 Orthophosphate + 4 ADP (R05225, EC 6.3.5.10). Catalysed by adenosylcobyric acid synthase: MycrhN_5706.
Step 3: Adenosyl cobyrinate hexaamide => Adenosyl cobinamide. ATP + Adenosyl cobyrinate hexaamide + (R)-1-Aminopropan-2-ol <=> ADP + Orthophosphate + Adenosyl cobinamide (R07302, EC 6.3.1.10). Catalysed by adenosylcobinamide-phosphate synthase: MycrhN_4449.
Step 4: Adenosyl cobinamide => Adenosyl cobinamide phosphate. Adenosyl cobinamide + ATP <=> Adenosyl cobinamide phosphate + ADP (R05221, EC 2.7.1.156). Catalysed by adenosylcobinamide kinase / adenosylcobinamide-phosphate guanylyltransferase: MycrhN_4502. Alternatively: Adenosyl cobinamide + GTP <=> Adenosyl cobinamide phosphate + GDP (R06558, EC 2.7.1.156). Catalysed by adenosylcobinamide kinase / adenosylcobinamide-phosphate guanylyltransferase: MycrhN_4502.
Alternative to steps 3-4: Adenosyl cobyrinate hexaamide => Adenosyl cobinamide phosphate. Adenosyl cobyrinate hexaamide + D-1-Aminopropan-2-ol O-phosphate + ATP <=> Adenosyl cobinamide phosphate + ADP + Orthophosphate (R06529, EC 6.3.1.10). Catalysed by adenosylcobinamide-phosphate synthase: MycrhN_4449.
Step 5: Adenosyl cobinamide phosphate => Adenosine-GDP-cobinamide. Adenosyl cobinamide phosphate + GTP <=> Adenosine-GDP-cobinamide + Diphosphate (R05222, EC 2.7.7.62). Catalysed by adenosylcobinamide kinase / adenosylcobinamide-phosphate guanylyltransferase: MycrhN_4502.
Step 6: New starting compound: Dimethylbenzimidazole => N1-(5-Phospho-alpha-D-ribosyl)-5,6-dimethylbenzimidazole. Nicotinate D-ribonucleotide + Dimethylbenzimidazole <=> Nicotinate + N1-(5-Phospho-alpha-D-ribosyl)-5,6-dimethylbenzimidazole + H+ (R04148, EC 2.4.2.21). Catalysed by nicotinate-nucleotide--dimethylbenzimidazole phosphoribosyltransferase: MycrhN_4501.
Step 7: N1-(5-Phospho-alpha-D-ribosyl)-5,6-dimethylbenzimidazole => alpha-Ribazole. N1-(5-Phospho-alpha-D-ribosyl)-5,6-dimethylbenzimidazole + H2O <=> alpha-Ribazole + Orthophosphate (R04594, EC 3.1.3.73). Catalysed by ribonuclease H / adenosylcobalamin/alpha-ribazole phosphatase: MycrhN_4456.
Step 8: Adenosine-GDP-cobinamide + alpha-Ribazole => Cobamide coenzyme. Cobamide coenzyme + GMP <=> Adenosine-GDP-cobinamide + alpha-Ribazole (R05223, EC 2.7.8.26). Catalysed by adenosylcobinamide-GDP ribazoletransferase: MycrhN_4500.

## Reaction sequence 2
Step 1: L-Glutamyl-tRNA(Glu) => (S)-4-Amino-5-oxopentanoate. L-Glutamyl-tRNA(Glu) + NADPH + H+ <=> (S)-4-Amino-5-oxopentanoate + tRNA(Glu) + NADP+ (R04109, EC 1.2.1.70). Catalysed by glutamyl-tRNA reductase: MycrhN_1104.
Step 2: (S)-4-Amino-5-oxopentanoate => 5-Aminolevulinate. 5-Aminolevulinate <=> (S)-4-Amino-5-oxopentanoate (R02272, EC 5.4.3.8). Catalysed by glutamate-1-semialdehyde 2,1-aminomutase: MycrhN_1087.
Step 3: 5-Aminolevulinate => Porphobilinogen. 2 5-Aminolevulinate <=> Porphobilinogen + 2 H2O (R00036, EC 4.2.1.24). Catalysed by porphobilinogen synthase: MycrhN_1101.
Step 4: Porphobilinogen => Hydroxymethylbilane. 4 Porphobilinogen + H2O <=> Hydroxymethylbilane + 4 Ammonia (R00084, EC 2.5.1.61). Catalysed by hydroxymethylbilane synthase: MycrhN_1103.
Step 5: Hydroxymethylbilane => Uroporphyrinogen III. Hydroxymethylbilane <=> Uroporphyrinogen III + H2O (R03165, EC 4.2.1.75). Catalysed by uroporphyrinogen-III synthase: MycrhN_1460; uroporphyrinogen III methyltransferase / synthase: MycrhN_1102.
Step 6: Uroporphyrinogen III => Coproporphyrinogen III. Uroporphyrinogen III <=> Coproporphyrinogen III + 4 CO2 (R03197, EC 4.1.1.37). Catalysed by uroporphyrinogen decarboxylase: MycrhN_5540.
Step 7: Coproporphyrinogen III => Coproporphyrin III. Coproporphyrinogen III + 3 Oxygen <=> Coproporphyrin III + 3 Hydrogen peroxide (R04178, EC 1.3.3.15). Catalysed by protoporphyrinogen/coproporphyrinogen III oxidase: MycrhN_5539.
Step 8: Coproporphyrin III => Fe-coproporphyrin III. Fe-coproporphyrin III + 2 H+ <=> Coproporphyrin III + Fe2+ (R11329, EC 4.99.1.9). Catalysed by protoporphyrin/coproporphyrin ferrochelatase: MycrhN_5279.
Step 9: Fe-coproporphyrin III => Heme. Fe-coproporphyrin III + 2 Hydrogen peroxide <=> Heme + 2 CO2 + 4 H2O (R11522, EC 1.3.98.5). Catalysed by hydrogen peroxide-dependent heme synthase: MycrhN_5538.

## Reaction sequence 3
Step 1: L-Glutamyl-tRNA(Glu) => (S)-4-Amino-5-oxopentanoate. Reaction R04109 (MycrhN_1104), as in step 1 of reaction sequence 2.
Step 2: (S)-4-Amino-5-oxopentanoate => 5-Aminolevulinate. Reaction R02272 (MycrhN_1087), as in step 2 of reaction sequence 2.
Step 3: 5-Aminolevulinate => Porphobilinogen. Reaction R00036 (MycrhN_1101), as in step 3 of reaction sequence 2.
Step 4: Porphobilinogen => Hydroxymethylbilane. Reaction R00084 (MycrhN_1103), as in step 4 of reaction sequence 2.
Step 5: Hydroxymethylbilane => Uroporphyrinogen III. Reaction R03165 (MycrhN_1460, MycrhN_1102), as in step 5 of reaction sequence 2.
Step 6: Uroporphyrinogen III => Precorrin 2. 2 S-Adenosyl-L-methionine + Uroporphyrinogen III <=> 2 S-Adenosyl-L-homocysteine + Precorrin 2 (R03194, EC 2.1.1.107). Catalysed by uroporphyrin-III C-methyltransferase / precorrin-2 dehydrogenase / sirohydrochlorin ferrochelatase: MycrhN_5682; uroporphyrinogen III methyltransferase / synthase: MycrhN_1102.
Step 7: Precorrin 2 => Sirohydrochlorin. Precorrin 2 + NAD+ <=> Sirohydrochlorin + NADH + H+ (R03947, EC 1.3.1.76). Catalysed by uroporphyrin-III C-methyltransferase / precorrin-2 dehydrogenase / sirohydrochlorin ferrochelatase: MycrhN_5682.
Step 8: Sirohydrochlorin => Siroheme. Siroheme + 2 H+ <=> Fe2+ + Sirohydrochlorin (R02864, EC 4.99.1.4). Catalysed by uroporphyrin-III C-methyltransferase / precorrin-2 dehydrogenase / sirohydrochlorin ferrochelatase: MycrhN_5682.

## Reaction sequence 4
Step 1: Uroporphyrinogen III => Precorrin 2. Reaction R03194 (MycrhN_5682, MycrhN_1102), as in step 6 of reaction sequence 3.
Step 2: Precorrin 2 => Precorrin 3A. S-Adenosyl-L-methionine + Precorrin 2 <=> S-Adenosyl-L-homocysteine + Precorrin 3A + H+ (R03948, EC 2.1.1.130). Catalysed by precorrin-2 C20-methyltransferase / precorrin-3B C17-methyltransferase: MycrhN_5083.
Step 3: Precorrin 3A => Precorrin 3B. Precorrin 3A + Oxygen + NADH + H+ <=> Precorrin 3B + NAD+ + H2O (R05217, EC 1.14.13.83). Catalysed by precorrin-3B synthase: MycrhN_5081.
Step 4: Precorrin 3B => Precorrin 4. S-Adenosyl-L-methionine + Precorrin 3B <=> S-Adenosyl-L-homocysteine + Precorrin 4 (R05180, EC 2.1.1.131). Catalysed by precorrin-2 C20-methyltransferase / precorrin-3B C17-methyltransferase: MycrhN_5083.
Step 5: Precorrin 4 => Precorrin 5. S-Adenosyl-L-methionine + Precorrin 4 <=> S-Adenosyl-L-homocysteine + Precorrin 5 (R05181, EC 2.1.1.133). Catalysed by precorrin-4/cobalt-precorrin-4 C11-methyltransferase: MycrhN_5086.
Step 6: Precorrin 5 => Precorrin 6X. Precorrin 6X + Acetate + S-Adenosyl-L-homocysteine <=> Precorrin 5 + S-Adenosyl-L-methionine + H2O (R05219, EC 2.1.1.152). Catalysed by precorrin-6A synthase: MycrhN_3302.
Step 7: Precorrin 6X => Precorrin 6Y. Precorrin 6Y + NADP+ <=> Precorrin 6X + NADPH + H+ (R05150, EC 1.3.1.54). Catalysed by precorrin-6A/cobalt-precorrin-6A reductase: MycrhN_5085.
Step 8: Precorrin 6Y => Precorrin 8X. 2 S-Adenosyl-L-methionine + Precorrin 6Y <=> 2 S-Adenosyl-L-homocysteine + Precorrin 8X + CO2 (R05149, EC 2.1.1.132). Catalysed by precorrin-6B C5,15-methyltransferase / cobalt-precorrin-6B C5,C15-methyltransferase: MycrhN_5087.
Step 9: Precorrin 8X <=> Hydrogenobyrinate (R05177, EC 5.4.99.61). Catalysed by precorrin-8X/cobalt-precorrin-8 methylmutase: MycrhN_5082.
Step 10: Hydrogenobyrinate => Hydrogenobyrinate a,c diamide. Hydrogenobyrinate + 2 L-Glutamine + 2 ATP + 2 H2O <=> Hydrogenobyrinate a,c diamide + 2 Orthophosphate + 2 L-Glutamate + 2 ADP (R05224, EC 6.3.5.9). Catalysed by cobyrinic acid a,c-diamide synthase: MycrhN_5683.
Step 11: Hydrogenobyrinate a,c diamide => Cob(II)yrinate a,c diamide. Hydrogenobyrinate a,c diamide + Cobalt ion + ATP + H2O <=> Cob(II)yrinate a,c diamide + Orthophosphate + ADP + H+ (R05227, EC 6.6.1.2). Catalysed by cobaltochelatase CobN: MycrhN_5072.

## Reaction sequence 5 (genes listed for only part of it)
Step 1: L-Glutamate => L-Glutamyl-tRNA(Glu). tRNA(Glu) + L-Glutamate + ATP <=> L-Glutamyl-tRNA(Glu) + Diphosphate + AMP (R05578, EC 6.1.1.17). Catalysed by glutamyl-tRNA synthetase: MycrhN_2027, MycrhN_5914.
Step 2: L-Glutamyl-tRNA(Glu) => (S)-4-Amino-5-oxopentanoate. Reaction R04109 (MycrhN_1104), as in step 1 of reaction sequence 2.
Step 3: (S)-4-Amino-5-oxopentanoate => 5-Aminolevulinate. Reaction R02272 (MycrhN_1087), as in step 2 of reaction sequence 2.
Step 4: 5-Aminolevulinate => Porphobilinogen. Reaction R00036 (MycrhN_1101), as in step 3 of reaction sequence 2.
Step 5: Porphobilinogen => Hydroxymethylbilane. Reaction R00084 (MycrhN_1103), as in step 4 of reaction sequence 2.
Step 6: Hydroxymethylbilane => Uroporphyrinogen III. Reaction R03165 (MycrhN_1460, MycrhN_1102), as in step 5 of reaction sequence 2.
Step 7: Uroporphyrinogen III => Coproporphyrinogen III. Reaction R03197 (MycrhN_5540), as in step 6 of reaction sequence 2.
Step 8: Coproporphyrinogen III => Protoporphyrinogen IX. Reaction R03220 or R06895. No gene is listed for this step.
Step 9: Protoporphyrinogen IX => Protoporphyrin. Protoporphyrinogen IX + 3 Oxygen <=> Protoporphyrin + 3 Hydrogen peroxide (R03222, EC 1.3.3.4). Catalysed by protoporphyrinogen/coproporphyrinogen III oxidase: MycrhN_5539.
Step 10: Protoporphyrin => Heme. Protoporphyrin + Fe2+ <=> Heme + 2 H+ (R00310, EC 4.98.1.1). Catalysed by protoporphyrin/coproporphyrin ferrochelatase: MycrhN_5279.

## Further reactions
Cobalt-sirohydrochlorin => Cobalt-factor III. Cobalt-sirohydrochlorin + S-Adenosyl-L-methionine <=> Cobalt-factor III + S-Adenosyl-L-homocysteine (R05808, EC 2.1.1.151). Catalysed by precorrin-2 C20-methyltransferase / precorrin-3B C17-methyltransferase: MycrhN_5083.
Cobalt-precorrin 4 => Cobalt-precorrin 5A. Cobalt-precorrin 4 + S-Adenosyl-L-methionine <=> Cobalt-precorrin 5A + S-Adenosyl-L-homocysteine (R05810, EC 2.1.1.271). Catalysed by precorrin-4/cobalt-precorrin-4 C11-methyltransferase: MycrhN_5086.
Cobalt-precorrin 6 => Cobalt-dihydro-precorrin 6. Cobalt-precorrin 6 + NADH + H+ <=> Cobalt-dihydro-precorrin 6 + NAD+ (R05812, EC 1.3.1.106). Catalysed by precorrin-6A/cobalt-precorrin-6A reductase: MycrhN_5085.
Cobalt-dihydro-precorrin 6 => Cobalt-precorrin 7. Cobalt-dihydro-precorrin 6 + S-Adenosyl-L-methionine <=> Cobalt-precorrin 7 + S-Adenosyl-L-homocysteine + CO2 (R07774, EC 2.1.1.196). Catalysed by precorrin-6B C5,15-methyltransferase / cobalt-precorrin-6B C5,C15-methyltransferase: MycrhN_5087.
Cobalt-precorrin 7 => Cobalt-precorrin 8. Cobalt-precorrin 7 + S-Adenosyl-L-methionine <=> Cobalt-precorrin 8 + S-Adenosyl-L-homocysteine (R07775, EC 2.1.1.289). Catalysed by precorrin-6B C5,15-methyltransferase / cobalt-precorrin-6B C5,C15-methyltransferase: MycrhN_5087.
Cobalt-precorrin 8 <=> Cobyrinate (R05814, EC 5.4.99.60). Catalysed by precorrin-8X/cobalt-precorrin-8 methylmutase: MycrhN_5082.
Cobyrinate => Cob(II)yrinate a,c diamide. Cobyrinate + 2 L-Glutamine + 2 ATP + 2 H2O <=> Cob(II)yrinate a,c diamide + 2 L-Glutamate + 2 ADP + 2 Orthophosphate (R05815, EC 6.3.5.11). Catalysed by cobyrinic acid a,c-diamide synthase: MycrhN_5683.
Cob(I)yrinate a,c diamide => Adenosyl cobyrinate a,c diamide. Cob(I)yrinate a,c diamide + ATP <=> Adenosyl cobyrinate a,c diamide + Triphosphate (R05220, EC 2.5.1.17). Catalysed by cob(I)alamin adenosyltransferase: MycrhN_3837; cob(I)alamin adenosyltransferase: MycrhN_5684.
Uroporphyrinogen I => Coproporphyrinogen I. Uroporphyrinogen I <=> Coproporphyrinogen I + 4 CO2 (R04972, EC 4.1.1.37). Catalysed by uroporphyrinogen decarboxylase: MycrhN_5540.
Protoporphyrin => Magnesium protoporphyrin. ATP + Protoporphyrin + Magnesium cation + H2O <=> ADP + Orthophosphate + Magnesium protoporphyrin + 2 H+ (R03877, EC 6.6.1.1). Catalysed by magnesium chelatase subunit D: MycrhN_5685; magnesium chelatase subunit I: MycrhN_3325.
Fe2+ => Fe3+. Oxygen + 4 Fe2+ + 4 H+ <=> 4 Fe3+ + 2 H2O (R00078, EC 1.16.3.1). Catalysed by bacterioferritin: MycrhN_4882; bacterioferritin B: MycrhN_1916; multicopper oxidase: MycrhN_0430, MycrhN_2769.
Biliverdin => Bilirubin. Bilirubin + Oxidised coenzyme F420-(gamma-Glu)n <=> Biliverdin + Reduced coenzyme F420-(gamma-Glu)n (R12481, EC 1.3.98.-). Catalysed by F420H(2)-dependent biliverdin reductase: MycrhN_5089.
Heme => Heme O. Heme + H2O + trans,trans-Farnesyl diphosphate <=> Heme O + Diphosphate (R07411, EC 2.5.1.141). Catalysed by heme o synthase: MycrhN_5316.
Heme O => Heme A. Heme O + H2O + 2 Acceptor <=> Heme A + 2 Reduced acceptor (R07412, EC 1.17.99.9). Catalysed by heme a synthase: MycrhN_5313.
Heme => Biliverdin-IX-delta + Fe2+. Heme + 3 Reduced acceptor + 3 Oxygen <=> Biliverdin-IX-delta + CO + Fe2+ + 3 Acceptor + 3 H2O (R11816, EC 1.14.99.58). Catalysed by heme oxygenase (biliverdin-IX-beta and delta-forming): MycrhN_1633.
Heme => Biliverdin-IX-beta + Fe2+. Heme + 3 Reduced acceptor + 3 Oxygen <=> Biliverdin-IX-beta + CO + Fe2+ + 3 Acceptor + 3 H2O (R11817, EC 1.14.99.58). Catalysed by heme oxygenase (biliverdin-IX-beta and delta-forming): MycrhN_1633.
Cob(I)alamin => Cobamide coenzyme. ATP + Cob(I)alamin <=> Triphosphate + Cobamide coenzyme (R01492, EC 2.5.1.17). Catalysed by cob(I)alamin adenosyltransferase: MycrhN_3837; cob(I)alamin adenosyltransferase: MycrhN_5684.
Cobinamide => Adenosyl cobinamide. ATP + Cobinamide <=> Triphosphate + Adenosyl cobinamide (R07268, EC 2.5.1.17). Catalysed by cob(I)alamin adenosyltransferase: MycrhN_3837; cob(I)alamin adenosyltransferase: MycrhN_5684.

The pathway described above: Porphyrin metabolism - Mycolicibacterium rhodesiae
KEGG pathway mrh00860
Class: Metabolism > Metabolism of cofactors and vitamins

Porphyrins are a group of chemical compounds with the backbone ring structure consisting of four linked pyrrole units. Metal complexes of porphyrins, as well as those of corrinoids with the one-carbon shorter ring structure, play important biological roles. They include iron-containing heme, magnesium-containing chlorophyll, nickel-containing coenzyme F430 and cobalt-containing cobamide (such as vitamin B12 coenzyme) as shown in this map.

## Modules complete in this genome
Cobalamin biosynthesis, cobyrinate a,c-diamide => cobalamin (M00122)
Siroheme biosynthesis, glutamyl-tRNA => siroheme (M00846)
Heme biosynthesis, bacteria, glutamyl-tRNA => coproporphyrin III => heme (M00926)
